Ascorbate and aldarate metabolism - Moritella sp. 36
KEGG pathway moq00053
Organism: Moritella sp. 36 (Prokaryotes > Bacteria > other Gammaproteobacteria > Moritella)
The steps and any description are KEGG's general ones. This genome's genes are matched to them by orthology.
Only part of this genome's gene assignments is listed here.
Class: Metabolism > Carbohydrate metabolism

## UDP-GlcA/GalA biosynthesis, UDP-Glc => UDP-GlcA => UDP-GalA (module M00999, complete in this genome)
1) UDP-glucose => UDP-glucuronate. UDP-glucose + H2O + 2 NAD+ <=> UDP-glucuronate + 2 NADH + 2 H+ (R00286, EC 1.1.1.22). Catalysed by UDPglucose 6-dehydrogenase: HWV03_03195, HWV03_03335.
2) UDP-glucuronate <=> UDP-D-galacturonate (R01385, EC 5.1.3.6). Catalysed by UDP-glucuronate 4-epimerase: HWV03_03340.

## Modules complete in this genome
UDP-GlcA/GalA biosynthesis, UDP-Glc => UDP-GlcA => UDP-GalA (M00999)
